Pathway: Methane metabolism - Basilea psittacipulmonis
KEGG pathway bpsi00680
Organism: Basilea psittacipulmonis (Prokaryotes > Bacteria > Betaproteobacteria > Basilea)
Derived from the reference map by orthology, which does not show that the pathway is active here.
Class: Metabolism > Energy metabolism

[Formaldehyde assimilation, xylulose monophosphate pathway (module M00344, partly present)]
Step 1: Formaldehyde => Glycerone. Reaction R01440. No gene is listed for this step.
Step 2: Glycerone => Glycerone phosphate. Reaction R01011. No gene is listed for this step.
Step 3: Glycerone phosphate <=> D-Fructose 1,6-bisphosphate. D-Fructose 1,6-bisphosphate <=> Glycerone phosphate + D-Glyceraldehyde 3-phosphate (R01068, EC 4.1.2.13). Catalysed by fructose-bisphosphate aldolase, class II: IX83_02045.
Step 4: D-Fructose 1,6-bisphosphate => D-Fructose 6-phosphate. D-Fructose 1,6-bisphosphate + H2O <=> D-Fructose 6-phosphate + Orthophosphate (R00762, EC 3.1.3.11). Catalysed by fructose-1,6-bisphosphatase I: IX83_04565.

[Further reactions]
* Glycine => L-Serine. 5,10-Methylenetetrahydrofolate + Glycine + H2O <=> Tetrahydrofolate + L-Serine (R00945, EC 2.1.2.1). Catalysed by glycine hydroxymethyltransferase: glyA (IX83_02730).
* 2-Phospho-D-glycerate <=> Phosphoenolpyruvate. 2-Phospho-D-glycerate <=> Phosphoenolpyruvate + H2O (R00658, EC 4.2.1.11). Catalysed by enolase 1/2/3: eno (IX83_07290).
* Oxaloacetate => (S)-Malate. (S)-Malate + NAD+ <=> Oxaloacetate + NADH + H+ (R00342, EC 1.1.1.37). Catalysed by malate dehydrogenase: IX83_01755.
* Acetate <=> Acetyl-CoA. ATP + Acetate + CoA <=> AMP + Diphosphate + Acetyl-CoA (R00235, EC 6.2.1.1). Catalysed by acetyl-CoA synthetase: IX83_02465.
* (2R)-3-Sulfolactate => 3-Sulfopyruvate. (2R)-3-Sulfolactate + NAD+ <=> 3-Sulfopyruvate + NADH + H+ (R07136, EC 1.1.1.37). Catalysed by malate dehydrogenase: IX83_01755.
* 3-Phosphonooxypyruvate => O-Phospho-L-serine. O-Phospho-L-serine + 2-Oxoglutarate <=> 3-Phosphonooxypyruvate + L-Glutamate (R04173, EC 2.6.1.52). Catalysed by phosphoserine aminotransferase: IX83_05950.
* L-Serine => 5,10-Methylenetetrahydromethanopterin. L-Serine + 5,6,7,8-Tetrahydromethanopterin <=> 5,10-Methylenetetrahydromethanopterin + Glycine + H2O (R09099, EC 2.1.2.1). Catalysed by glycine hydroxymethyltransferase: glyA.
* 2-Phospho-D-glycerate <=> 3-Phospho-D-glycerate (R01518, EC 5.4.2.11). Catalysed by 2,3-bisphosphoglycerate-dependent phosphoglycerate mutase: gpmA (IX83_01055).
* Formate => CO2. Formate + NAD+ <=> H+ + CO2 + NADH (R00519, EC 1.17.1.9). Catalysed by formate dehydrogenase major subunit: IX83_04730; formate dehydrogenase iron-sulfur subunit: IX83_04725; formate dehydrogenase subunit gamma: IX83_04720.
* Pyruvate => Phosphoenolpyruvate. ATP + Pyruvate + H2O <=> AMP + Phosphoenolpyruvate + Orthophosphate (R00199, EC 2.7.9.2). Catalysed by pyruvate, water dikinase: IX83_04595.
